Organism: Punica granatum
Source: MapMan bin assignment (PLAZA 5.0)

Genes assigned to this bin (1):
- PGR044G1356

MapMan bin: Protein homeostasis > ubiquitin-proteasome system > ubiquitin-fold protein conjugation > Cullin-based ubiquitylation complexes > CUL4-DDB1 E3 ubiquitin ligase complexes > substrate adaptor activities > substrate adaptor (OZS3)
Identifier: 19.2.2.8.3.4.1
Parent bin: Protein homeostasis > ubiquitin-proteasome system > ubiquitin-fold protein conjugation > Cullin-based ubiquitylation complexes > CUL4-DDB1 E3 ubiquitin ligase complexes > substrate adaptor activities
